Organism: Rattus norvegicus (translated from human by orthology)
Evidence: text mining, prediction, high-throughput screens or automatic expansion of pathway diagrams; not curated as such by hand

Text-mined or predicted regulation:
1. Rela induces transcription of [this gene product] [ExTRI; PMID 23699514]
2. Transcription factors without a cited paper, each regulates transcription of [this gene product]: A0A8I5ZY95, E2f4, Jun, Tfap2a, Usf2 [RegNetwork, TRED, DoRothEA confidence D]; Egr1, Fos, Hnf4a, Tfap2c, Zfp263 [PAZAR, DoRothEA confidence D]; Zbtb7a [ENCODE-proximal]

Target: Cbs
Identifier: P32232
Protein name: Cystathionine beta-synthase